Organism: Tarenaya hassleriana
Source: MapMan bin assignment (PLAZA 5.0)

Protein (25):
THA.LOC104801023, THA.LOC104802319, THA.LOC104803336, THA.LOC104804043, THA.LOC104804810, THA.LOC104805352, THA.LOC104806517, THA.LOC104808707, THA.LOC104809305, THA.LOC104809868, THA.LOC104809989, THA.LOC104811896, THA.LOC104812528, THA.LOC104814653, THA.LOC104815520, THA.LOC104816027, THA.LOC104817651, THA.LOC104817780, THA.LOC104819052, THA.LOC104820008, THA.LOC104820961, THA.LOC104822564, THA.LOC104824244, THA.LOC104825193, THA.LOC104826549

MapMan bin: Vesicle trafficking > post-Golgi trafficking > vesicle tethering > RAB-GTPase activation
Identifier: 22.3.4.2
Parent bin: Vesicle trafficking > post-Golgi trafficking > vesicle tethering
Child terms with annotated genes: Vesicle trafficking > post-Golgi trafficking > vesicle tethering > RAB-GTPase activation > RAB-GTPase-activating protein (RAB-GAP) (25)
